# Methane metabolism - Thermosynechococcus sichuanensis
KEGG pathway tsq00680
Organism: Thermosynechococcus sichuanensis (Prokaryotes > Bacteria > Cyanobacteriota > Thermosynechococcus)
Projected from a reference pathway through KEGG orthologs, so not all of it need apply to this organism.
Only part of this genome's gene assignments is listed here.
Class: Metabolism > Energy metabolism

## Formaldehyde assimilation, xylulose monophosphate pathway (module M00344, partly present)
1. Formaldehyde => Glycerone. Reaction R01440.
2. Glycerone => Glycerone phosphate. Reaction R01011.
3. Glycerone phosphate <=> D-Fructose 1,6-bisphosphate. D-Fructose 1,6-bisphosphate <=> Glycerone phosphate + D-Glyceraldehyde 3-phosphate (R01068, EC 4.1.2.13). Catalysed by fructose-bisphosphate aldolase, class II: fba (D3A95_01055).
4. D-Fructose 1,6-bisphosphate => D-Fructose 6-phosphate. D-Fructose 1,6-bisphosphate + H2O <=> D-Fructose 6-phosphate + Orthophosphate (R00762, EC 3.1.3.11). Catalysed by fructose-1,6-bisphosphatase I: fbp (D3A95_04845); fructose-1,6-bisphosphatase II / sedoheptulose-1,7-bisphosphatase: glpX (D3A95_01485).

## Further reactions
* 2-Phospho-D-glycerate <=> Phosphoenolpyruvate. 2-Phospho-D-glycerate <=> Phosphoenolpyruvate + H2O (R00658, EC 4.2.1.11). Catalysed by enolase 1/2/3: eno (D3A95_01895).
* Phosphoenolpyruvate => Oxaloacetate. Orthophosphate + Oxaloacetate <=> H2O + Phosphoenolpyruvate + CO2 (R00345, EC 4.1.1.31). Catalysed by phosphoenolpyruvate carboxylase: ppc (D3A95_05970).
* Acetate <=> Acetyl-CoA. ATP + Acetate + CoA <=> AMP + Diphosphate + Acetyl-CoA (R00235, EC 6.2.1.1). Catalysed by acetyl-CoA synthetase: acs (D3A95_04110).
* 5-Amino-6-(1-D-ribitylamino)uracil => 5-Amino-5-(4-hydroxybenzyl)-6-(D-ribitylimino)-5,6-dihydrouracil. 5-Amino-6-(1-D-ribitylamino)uracil + L-Tyrosine + S-Adenosyl-L-methionine <=> 5-Amino-5-(4-hydroxybenzyl)-6-(D-ribitylimino)-5,6-dihydrouracil + Iminoglycine + L-Methionine + 5'-Deoxyadenosine (R12161, EC 2.5.1.147). Catalysed by 5-amino-6-(D-ribitylamino)uracil---L-tyrosine 4-hydroxyphenyl transferase: cofH (D3A95_06220).
* 3-Phospho-D-glycerate => 3-Phosphonooxypyruvate. 3-Phospho-D-glycerate + NAD+ <=> 3-Phosphonooxypyruvate + NADH + H+ (R01513, EC 1.1.1.95). Catalysed by D-3-phosphoglycerate dehydrogenase / 2-oxoglutarate reductase: D3A95_05715.
